One subsystem of EMBL GEMs Ectothiorhodospira haloalkaliphila ATCC 51935, a genome-scale metabolic model of Ectothiorhodospira haloalkaliphila ATCC 51935: 30 reactions and 8 genes.
The model file names no subsystems; reactions are grouped by the subsystem or pathway that their identifiers have in BiGG, VMH, KEGG or MetaCyc, so a group may be only a fragment of its pathway.

1. 3-methylbutanoic acid transport via diffusion (extracellular to periplasm)
   3-Methylbutanoic acid [extracellular space] <-> 3-Methylbutanoic acid [periplasm]
   Genes: WP_025280189.1

2. 3OXOADPt LPAREN ex RPAREN
   3-Oxoadipate [extracellular space] <-> 3-Oxoadipate [periplasm]

3. 4-Hydroxybenzoate transport (extracellular)
   4-Hydroxybenzoate [extracellular space] <-> 4-Hydroxybenzoate [periplasm]
   Genes: WP_025280189.1

4. Arsenate transporter (extracellular to periplasm)
   Arsenate [extracellular space] <-> Arsenate [periplasm]
   Genes: WP_025280189.1

5. CHOLS LPAREN ex RPAREN
   Choline sulfate [extracellular space] <-> Choline sulfate [periplasm]
   Genes: WP_025281065.1

6. Chloramphenicol transport via TolC system
   Chloramphenicol [periplasm] + H+ [periplasm] -> H+ [cytosol] + Chloramphenicol [extracellular space]
   Genes: WP_025280777.1 and WP_025280778.1 and WP_035369160.1

7. Fatty acid (dodecanoate) transport via facilitated irreversible diffusion (extracellular to periplasm)
   Dodecanoate (n-C12:0) [extracellular space] -> Dodecanoate (n-C12:0) [periplasm]
   Genes: WP_025280355.1

8. Doxorubicin transport via TolC system
   Doxorubicin [periplasm] + H+ [periplasm] -> H+ [cytosol] + Doxorubicin [extracellular space]
   Genes: WP_025280777.1 and WP_025280778.1 and WP_035369160.1

9. Fe-enterobactin transport via ton system (extracellular)
   Fe-enterobactin [extracellular space] + H+ [periplasm] -> H+ [cytosol] + Fe-enterobactin [periplasm]

10. Fusidic acid transport via TolC system
   Fusidic acid [periplasm] + H+ [periplasm] -> H+ [cytosol] + Fusidic acid [extracellular space]
   Genes: WP_025280777.1 and WP_025280778.1 and WP_035369160.1

11. Guanine transport via diffusion (extracellular to periplasm)
   Guanine [extracellular space] <-> Guanine [periplasm]
   Genes: WP_025280189.1

12. Bicarbonate transport via diffusion (extracellular to periplasm)
   Bicarbonate [extracellular space] <-> Bicarbonate [periplasm]

13. Hexadecanoate transport via facilitated irreversible diffusion (extracellular to periplasm)
   Hexadecanoate (n-C16:0) [extracellular space] -> Hexadecanoate (n-C16:0) [periplasm]
   Genes: WP_025280355.1

14. Hexadecenoate transport via facilitated irreversible diffusion (extracellular to periplasm)
   Hexadecenoate (n-C16:1) [extracellular space] -> Hexadecenoate (n-C16:1) [periplasm]
   Genes: WP_025280355.1

15. 4-hydroxyphenylacetate transport via diffusion (extracellular to periplasm)
   4-Hydroxyphenylacetate [extracellular space] <-> 4-Hydroxyphenylacetate [periplasm]
   Genes: WP_025282481.1

16. Isobutyrate transport via diffusion (extracellular to periplasm)
   Isobutyrate [extracellular space] <-> Isobutyrate [periplasm]
   Genes: WP_025280189.1

17. KDO(2)-lipid IV A transport via vector (periplasm to extracellular)
   KDO(2)-lipid IV(A) [periplasm] -> KDO(2)-lipid IV(A) [extracellular space]

18. Minocycline transport via TolC system
   H+ [periplasm] + Minocycline [periplasm] -> H+ [cytosol] + Minocycline [extracellular space]
   Genes: WP_025280777.1 and WP_025280778.1 and WP_035369160.1

19. Nitrogen exchange, diffusion (extra-organism to periplasm)
   Nitrogen [extracellular space] <-> Nitrogen [periplasm]
   Genes: WP_025280189.1

20. Octadecanoate transport via facilitated irreversible diffusion (extracellular to periplasm)
   Octadecanoate (n-C18:0) [extracellular space] -> Octadecanoate (n-C18:0) [periplasm]
   Genes: WP_025280355.1

21. Octadecenoate (n-C18:1) transport via facilitated irreversible diffusion (extracellular to periplasm)
   Octadecenoate (n-C18:1) [extracellular space] -> Octadecenoate (n-C18:1) [periplasm]
   Genes: WP_025280355.1

22. Protoheme transport irreversible out via diffusion (periplasm to extracellular)
   Protoheme [periplasm] -> Protoheme [extracellular space]

23. Toluene  outer membrane porin transport
   Toluene [extracellular space] <-> Toluene [periplasm]
   Genes: WP_025280189.1 or WP_035369581.1

24. Tetradecanoate transport via facilitated irreversible diffusion (extracellular to periplasm)
   Tetradecanoate (n-C14:0) [extracellular space] -> Tetradecanoate (n-C14:0) [periplasm]
   Genes: WP_025280355.1

25. Tetradecenoate transport via facilitated irreversible diffusion (extracellular to periplasm)
   Tetradecenoate (n-C14:1) [extracellular space] -> Tetradecenoate (n-C14:1) [periplasm]
   Genes: WP_025280355.1

26. Tetracycline transport via TolC system
   H+ [periplasm] + Tetracycline [periplasm] -> H+ [cytosol] + Tetracycline [extracellular space]
   Genes: WP_025280777.1 and WP_025280778.1 and WP_035369160.1

27. Novobiocin transport via diffusion (extracellular to periplasm)
   Novobiocin [extracellular space] <-> Novobiocin [periplasm]
   Genes: none (spontaneous)

28. Novobiocin transport via TolC system
   H+ [periplasm] + Novobiocin [periplasm] -> H+ [cytosol] + Novobiocin [extracellular space]
   Genes: WP_025280777.1 and WP_025280778.1 and WP_035369160.1

29. Rifampin transport via diffusion (extracellular to periplasm)
   Rifampin [extracellular space] <-> Rifampin [periplasm]
   Genes: none (spontaneous)

30. Rifampin transport via TolC system
   H+ [periplasm] + Rifampin [periplasm] -> H+ [cytosol] + Rifampin [extracellular space]
   Genes: WP_025280777.1 and WP_025280778.1 and WP_035369160.1

Subsystem: Transport, Outer Membrane